MapMan bin: Chromatin organisation > histone chaperone activities > CAF1 histone chaperone complex > component CAF1c/MSI
Species: Vaccinium macrocarpon
Database: MapMan bin assignment (PLAZA 5.0)
Identifier: 12.2.1.3
Parent bin: Chromatin organisation > histone chaperone activities > CAF1 histone chaperone complex

Genes assigned to this bin (8):
vmacro01783, vmacro23292, vmacro22861, vmacro17348, vmacro01787, vmacro17237, vmacro22301, vmacro19903
